Organism: Bacillus benzoevorans. Proteins placed by automatic annotation (unreviewed entries).

Member: 6-carboxytetrahydropterin synthase (EC 4.1.2.50). Genes: HNR53_000820 (A0A7X0HR34)
  7,8-dihydroneopterin 3'-triphosphate + H2O = 6-carboxy-5,6,7,8-tetrahydropterin + triphosphate + acetaldehyde + 2 H(+) [RHEA:27966]
Member: 7-carboxy-7-deazaguanine synthase (EC 4.3.99.3). Genes: queE (HNR53_000821, A0A7X0HP12)
  6-carboxy-5,6,7,8-tetrahydropterin + H(+) = 7-carboxy-7-carbaguanine + NH4(+) [RHEA:27974]
Member: 7-cyano-7-deazaguanine synthase (EC 6.3.4.20). Genes: queC (HNR53_000819, A0A7X0HP92)
  7-carboxy-7-carbaguanine + NH4(+) + 2 ATP = 7-cyano-7-carbaguanine + 2 AMP + 2 diphosphate + 2 H(+) [RHEA:27982]

Pathway: 7-cyano-7-deazaguanine biosynthesis (purine metabolism) in Bacillus benzoevorans.
